Organism: Setaria viridis
Source: MapMan bin assignment (PLAZA 5.0)

Genes assigned to this bin (7):
- LOC117841985 (protein PIN-LIKES 7)
- LOC117845675 (protein PIN-LIKES 3)
- LOC117858309 (protein PIN-LIKES 6)
- LOC117861182 (protein PIN-LIKES 2)
- Sevir.2G266166
- Sevir.2G266232
- Sevir.9G559200

MapMan bin: Solute transport > carrier-mediated transport > BART superfamily > AEC family > auxin transporter (PILS)
Identifier: 24.2.5.2.2
Parent bin: Solute transport > carrier-mediated transport > BART superfamily > AEC family
